One subsystem of 9646 (GEMsforTrophicLevels), a genome-scale metabolic model of Ailuropoda melanoleuca: 50 reactions and 9 genes.

- 12,15,18,21-tetracosatetraenoyl-CoA + 11 CoA + 11 H2O + 11 NAD+ + 7 O2 → 12 acetyl-CoA + 11 H+ + 7 H2O2 + 11 NADH in the peroxisome. HMR 3053, no gene assigned.
- (9Z,12Z,15Z,18Z,21Z)-tetracosapentaenoyl-CoA + 11 CoA + 11 H2O + 11 NAD+ + 6 O2 → 12 acetyl-CoA + 11 H+ + 6 H2O2 + 11 NADH in the peroxisome. HMR 3054, no gene assigned.
- (9Z,12Z,15Z,18Z)-tetracosatetraenoyl-CoA + 11 CoA + 11 H2O + 11 NAD+ + 11 O2 → 12 acetyl-CoA + 3 H+ + 11 H2O2 + 11 NADH in the peroxisome. HMR 3055, no gene assigned.
- hexacosanoyl-CoA + O2 → (2E)-hexacosenoyl-CoA + H2O2 in the peroxisome. Acyl Coenzyme A Oxidase (EC 1.3.3.6), encoded by ACOX1 or ACOX3. PMID 7876265, 17458872.
- (2E)-hexacosenoyl-CoA + H2O → 3-hydroxyhexacosanoyl-CoA in the peroxisome. Enoyl Coenzyme A Hydratase (EC 4.2.1.17), encoded by HADHA and ECI2 and EHHADH and ECI1. PMID 16385454, 8902629, 9089413.
- 3-hydroxyhexacosanoyl-CoA + NAD+ → 3-oxohexacosanoyl-CoA + H+ + NADH in the peroxisome. 3-Hydroxyacyl Coenzyme A Dehydrogenase (EC 1.1.1.35, 1.1.1.211), encoded by HSD17B4 and EHHADH and ACAA1. PMID 16385454, 8902629, 9089413.
- 3-oxohexacosanoyl-CoA + CoA → acetyl-CoA + tetracosanoyl-CoA in the peroxisome. HMR_3060 (EC 2.3.1.16), encoded by MYO5B and ACAA1. PMID 1679347.
- O2 + tetracosanoyl-CoA → (2E)-tetracosenoyl-CoA + H2O2 in the peroxisome. Acyl Coenzyme A Oxidase (EC 1.3.3.6), encoded by ACOX1 or ACOX3.
- (2E)-tetracosenoyl-CoA + H2O → 3-hydroxytetracosanoyl-CoA in the peroxisome. Enoyl Coenzyme A Hydratase (EC 4.2.1.17), encoded by HADHA and ECI2 and EHHADH and ECI1.
- 3-hydroxytetracosanoyl-CoA + NAD+ → 3-oxotetracosanoyl-CoA + H+ + NADH in the peroxisome. 3-Hydroxyacyl Coenzyme A Dehydrogenase (EC 1.1.1.35, 1.1.1.211), encoded by HSD17B4 and EHHADH and ACAA1.
- 3-oxotetracosanoyl-CoA + CoA → acetyl-CoA + docosanoyl-CoA in the peroxisome. Acetyl Coenzyme A C-Acyltransferase (EC 2.3.1.16), encoded by MYO5B and ACAA1.
- docosanoyl-CoA + O2 → (2E)-docosenoyl-CoA + H2O2 in the peroxisome. Acyl Coenzyme A Oxidase (EC 1.3.3.6), encoded by ACOX1 or ACOX3.
- (2E)-docosenoyl-CoA + H2O → 3-hydroxydocosanoyl-CoA in the peroxisome. Enoyl Coenzyme A Hydratase (EC 4.2.1.17), encoded by HADHA and ECI2 and EHHADH and ECI1.
- 3-hydroxydocosanoyl-CoA + NAD+ → 3-oxodocosanoyl-CoA + H+ + NADH in the peroxisome. 3-Hydroxyacyl Coenzyme A Dehydrogenase (EC 1.1.1.35, 1.1.1.211), encoded by HSD17B4 and EHHADH and ACAA1.
- 3-oxodocosanoyl-CoA + CoA → acetyl-CoA + eicosanoyl-CoA in the peroxisome. Acetyl Coenzyme A C-Acyltransferase (EC 2.3.1.16), encoded by MYO5B and ACAA1.
- eicosanoyl-CoA + O2 → (2E)-eicosenoyl-CoA + H2O2 in the peroxisome. Acyl Coenzyme A Oxidase (EC 1.3.3.6), encoded by ACOX1 or ACOX3.
- (2E)-eicosenoyl-CoA + H2O → 3-hydroxyeicosanoyl-CoA in the peroxisome. Enoyl Coenzyme A Hydratase (EC 4.2.1.17), encoded by HADHA and ECI2 and EHHADH and ECI1.
- 3-hydroxyeicosanoyl-CoA + NAD+ → 3-oxoeicosanoyl-CoA + H+ + NADH in the peroxisome. 3-Hydroxyacyl Coenzyme A Dehydrogenase (EC 1.1.1.35, 1.1.1.211), encoded by HSD17B4 and EHHADH and ACAA1.
- 3-oxoeicosanoyl-CoA + CoA → acetyl-CoA + stearoyl-CoA in the peroxisome. Acetyl Coenzyme A C-Acyltransferase (EC 2.3.1.16), encoded by MYO5B and ACAA1.
- O2 + stearoyl-CoA → (2E)-octadecenoyl-CoA + H2O2 in the peroxisome. HMR_3074 (EC 1.3.3.6), encoded by ACOX1 or ACOX3.
- (2E)-octadecenoyl-CoA + H2O → 3-hydroxyoctadecanoyl-CoA in the peroxisome. Enoyl Coenzyme A Hydratase (EC 4.2.1.17), encoded by HADHA and ECI2 and EHHADH and ECI1.
- 3-hydroxyoctadecanoyl-CoA + NAD+ → 3-oxooctadecanoyl-CoA + H+ + NADH in the peroxisome. 3-Hydroxyacyl Coenzyme A Dehydrogenase (EC 1.1.1.35, 1.1.1.211), encoded by HSD17B4 and EHHADH and ACAA1.
- 3-oxooctadecanoyl-CoA + CoA → acetyl-CoA + palmitoyl-CoA in the peroxisome. HMR_3077 (EC 2.3.1.16), encoded by MYO5B and ACAA1.
- O2 + palmitoyl-CoA → (2E)-hexadecenoyl-CoA + H2O2 in the peroxisome. HMR_3078 (EC 1.3.3.6), encoded by ACOX1 or ACOX3. PMID 17603022, 6240978, 7876265.
- (2E)-hexadecenoyl-CoA + H2O → (S)-3-hydroxyhexadecanoyl-CoA in the peroxisome. HMR_3079 (EC 4.2.1.17), encoded by HADHA and ECI2 and EHHADH and ECI1. PMID 8012501, 8188243.
- (S)-3-hydroxyhexadecanoyl-CoA + NAD+ → 3-oxopalmitoyl-CoA + H+ + NADH in the peroxisome. HMR_3080 (EC 1.1.1.35, 1.1.1.211), encoded by HSD17B4 and EHHADH and ACAA1. PMID 10231530, 10329704, 1550553, 1651711, 7150615, 8188243, 8687463, 9553139.
- 3-oxopalmitoyl-CoA + CoA → acetyl-CoA + myristoyl-CoA in the peroxisome. HMR_3081 (EC 2.3.1.16), encoded by MYO5B and ACAA1. PMID 10706581, 1121274, 1679347, 3194209, 6378901, 8241273.
- myristoyl-CoA + O2 → (2E)-tetradecenoyl-CoA + H2O2 in the peroxisome. HMR_3082 (EC 1.3.3.6), encoded by ACOX1 or ACOX3. PMID 17603022, 6240978, 7876265.
- (2E)-tetradecenoyl-CoA + H2O → (S)-3-hydroxytetradecanoyl-CoA in the peroxisome. HMR_3083 (EC 4.2.1.17), encoded by HADHA and ECI2 and EHHADH and ECI1. PMID 8012501, 8188243.
- (S)-3-hydroxytetradecanoyl-CoA + NAD+ → 3-oxotetradecanoyl-CoA + H+ + NADH in the peroxisome. HMR_3084 (EC 1.1.1.35, 1.1.1.211), encoded by HSD17B4 and EHHADH and ACAA1. PMID 10231530, 10329704, 1550553, 1651711, 7150615, 8188243, 8687463, 9553139.
- 3-oxotetradecanoyl-CoA + CoA → acetyl-CoA + lauroyl-CoA in the peroxisome. HMR_3085 (EC 2.3.1.16), encoded by MYO5B and ACAA1. PMID 1121274, 1679347, 3194209, 6378901, 8241273.
- lauroyl-CoA + O2 → (2E)-dodecenoyl-CoA + H2O2 in the peroxisome. HMR_3086 (EC 1.3.3.6), encoded by ACOX1 or ACOX3. PMID 17603022, 6240978, 7876265.
- (2E)-dodecenoyl-CoA + H2O → (S)-3-hydroxydodecanoyl-CoA in the peroxisome. HMR_3087 (EC 4.2.1.17), encoded by HADHA and ECI2 and EHHADH and ECI1. PMID 8012501, 8188243.
- (S)-3-hydroxydodecanoyl-CoA + NAD+ → 3-oxododecanoyl-CoA + H+ + NADH in the peroxisome. HMR_3088 (EC 1.1.1.35, 1.1.1.211), encoded by HSD17B4 and EHHADH and ACAA1. PMID 10231530, 10329704, 1550553, 1651711, 7150615, 8188243, 8687463, 9553139.
- 3-oxododecanoyl-CoA + CoA → acetyl-CoA + decanoyl-CoA in the peroxisome. HMR_3089 (EC 2.3.1.16), encoded by MYO5B and ACAA1. PMID 1121274, 1679347, 3194209, 6378901, 8241273.
- decanoyl-CoA + O2 → (2E)-decenoyl-CoA + H2O2 in the peroxisome. HMR_3090 (EC 1.3.3.6), encoded by ACOX1 or ACOX3. PMID 17603022, 6240978, 7876265.
- (2E)-decenoyl-CoA + H2O → (S)-hydroxydecanoyl-CoA in the peroxisome. HMR_3091 (EC 4.2.1.17), encoded by HADHA and ECI2 and EHHADH and ECI1. PMID 8012501, 8188243.
- (S)-hydroxydecanoyl-CoA + NAD+ → 3-oxodecanoyl-CoA + H+ + NADH in the peroxisome. HMR_3092 (EC 1.1.1.35, 1.1.1.211), encoded by HSD17B4 and EHHADH and ACAA1. PMID 10231530, 10329704, 1550553, 1651711, 7150615, 8188243, 8687463, 9553139.
- 3-oxodecanoyl-CoA + CoA → acetyl-CoA + octanoyl-CoA in the peroxisome. HMR_3093 (EC 2.3.1.16), encoded by MYO5B and ACAA1. PMID 1121274, 1679347, 3194209, 6378901, 8241273.
- O2 + octanoyl-CoA → (2E)-octenoyl-CoA + H2O2 in the peroxisome. Acyl Coenzyme A Oxidase (EC 1.3.3.6), encoded by ACOX1 or ACOX3. PMID 13295225, 3597357.
- (2E)-octenoyl-CoA + H2O → (S)-hydroxyoctanoyl-CoA in the peroxisome. Enoyl Coenzyme A Hydratase (EC 4.2.1.17), encoded by HADHA and ECI2 and EHHADH and ECI1. PMID 8012501, 8188243, 13295248.
- (S)-hydroxyoctanoyl-CoA + NAD+ → 3-oxooctanoyl-CoA + H+ + NADH in the peroxisome. 3-Hydroxyacyl Coenzyme A Dehydrogenase (EC 1.1.1.35, 1.1.1.211), encoded by HSD17B4 and EHHADH and ACAA1. PMID 10231530, 10329704, 1550553, 1651711, 7150615, 8188243, 8687463, 9553139.
- 3-oxooctanoyl-CoA + CoA → acetyl-CoA + hexanoyl-CoA in the peroxisome. Acetyl Coenzyme A C-Acyltransferase (EC 2.3.1.16), encoded by MYO5B and ACAA1. PMID 1121274, 1679347, 3194209, 6378901, 8241273, 1550553.
- hexanoyl-CoA + O2 → (2E)-hexenoyl-CoA + H2O2 in the peroxisome. Acyl Coenzyme A Oxidase (EC 1.3.3.6), encoded by ACOX1 or ACOX3. PMID 13295225, 3597357.
- (2E)-hexenoyl-CoA + H2O → (S)-hydroxyhexanoyl-CoA in the peroxisome. Enoyl Coenzyme A Hydratase (EC 4.2.1.17), encoded by HADHA and ECI2 and EHHADH and ECI1. PMID 8012501, 8188243.
- (S)-hydroxyhexanoyl-CoA + NAD+ → 3-oxohexanoyl-CoA + H+ + NADH in the peroxisome. 3-Hydroxyacyl Coenzyme A Dehydrogenase (EC 1.1.1.35, 1.1.1.211), encoded by HSD17B4 and EHHADH and ACAA1. PMID 10231530, 10329704, 1550553, 1651711, 7150615, 8188243, 8687463, 9553139.
- 3-oxohexanoyl-CoA + CoA → acetyl-CoA + butyryl-CoA in the peroxisome. Acetyl Coenzyme A C-Acyltransferase (EC 2.3.1.16), encoded by MYO5B and ACAA1. PMID 10806397, 1121274, 1679347, 1735445, 1979337, 2048733, 3194209, 6378901, 8241273, 1550553.
- butyryl-CoA + O2 → crotonyl-CoA + H2O2 in the peroxisome. Acyl Coenzyme A Oxidase (EC 1.3.3.6), encoded by ACOX1 or ACOX3. PMID 13295225, 3597357.
- crotonyl-CoA + H2O → (S)-3-hydroxybutyryl-CoA in the peroxisome. HMR_3103 (EC 4.2.1.17), encoded by HADHA and ECI2 and EHHADH and ECI1. PMID 1735445, 8012501, 8188243, 13295248.
- (S)-3-hydroxybutyryl-CoA + NAD+ → acetoacetyl-CoA + H+ + NADH in the peroxisome. HMR_3104 (EC 1.1.1.35, 1.1.1.211), encoded by HSD17B4 and EHHADH and ACAA1. PMID 10231530, 10329704, 1651711, 1735445, 6773478, 7150615, 8188243, 8687463, 9553139.

Genes: ACOX1, ACOX3, HADHA, ECI2, EHHADH, ECI1, HSD17B4, ACAA1, MYO5B

Subsystem: Beta oxidation of even-chain fatty acids (peroxisomal)